EMBL GEMs Psychroflexus tropicus DSM 15496: Sulfur metabolism
Organism: Psychroflexus tropicus DSM 15496
4 reactions and 2 genes.
The model file names no subsystems; reactions are grouped by the subsystem or pathway that their identifiers have in BiGG, VMH, KEGG or MetaCyc, so a group may be only a fragment of its pathway.

reaction | equation | compartment | EC | gene rule | PMID
Adenosine 5'-phosphosulfate reductase; | Adenosine 5'-phosphosulfate + Reduced thioredoxin → AMP + 2 H+ + Sulfite + Oxidized thioredoxin | cytosol | 1.8.4.10 | WP_019038413.1 | -
Thiosulfate Reductase | 2 Reduced glutathione + Thiosulfate ⇌ Oxidized glutathione + Hydrogen sulfide + Sulfite | cytosol | 2.8.1.3 | - | -
FMNH2 dependent monooxygenase | Reduced FMN + O2 + Taurine → Aminoacetaldehyde + FMN + H+ + H2O + Sulfite | cytosol | - | - | -
Aminoacetaldehyde oxidation | Aminoacetaldehyde + H2O + Nicotinamide adenine dinucleotide → Glycine + 2 H+ + Nicotinamide adenine dinucleotide - reduced | cytosol | - | WP_019038410.1 | -